A KEGG organism pathway
Organism: Mycobacterium kiyosense (Prokaryotes > Bacteria > Actinomycetota > Mycobacterium)
Projected from a reference pathway through KEGG orthologs, so not all of it need apply to this organism.
Only part of this genome's gene assignments is listed here.

[Reaction sequence 1]
(1) Pyruvate + Thiamin diphosphate => 2-(alpha-Hydroxyethyl)thiamine diphosphate. Pyruvate + Thiamin diphosphate <=> 2-(alpha-Hydroxyethyl)thiamine diphosphate + CO2 (R00014, EC 1.2.4.1). Catalysed by pyruvate dehydrogenase E1 component: aceE (IWGMT90018_24170).
(2) 2-(alpha-Hydroxyethyl)thiamine diphosphate + Enzyme N6-(lipoyl)lysine <=> [Dihydrolipoyllysine-residue acetyltransferase] S-acetyldihydrolipoyllysine + Thiamin diphosphate (R03270, EC 1.2.4.1). Catalysed by pyruvate dehydrogenase E1 component: aceE.
(3) [Dihydrolipoyllysine-residue acetyltransferase] S-acetyldihydrolipoyllysine => Acetyl-CoA + Enzyme N6-(dihydrolipoyl)lysine. Acetyl-CoA + Enzyme N6-(dihydrolipoyl)lysine <=> CoA + [Dihydrolipoyllysine-residue acetyltransferase] S-acetyldihydrolipoyllysine (R02569, EC 2.3.1.12). Catalysed by pyruvate dehydrogenase E2 component (dihydrolipoyllysine-residue acetyltransferase): sucB (IWGMT90018_24670).
- Alternative to steps 1-3: Pyruvate => Acetyl-CoA. Pyruvate + CoA + NAD+ <=> Acetyl-CoA + CO2 + NADH + H+ (R00209, EC 1.2.1.104). Catalysed by pyruvate dehydrogenase E1 component: aceE; dihydrolipoyl dehydrogenase: lpdC (IWGMT90018_07890); pyruvate dehydrogenase E2 component (dihydrolipoyllysine-residue acetyltransferase): sucB. Alternatively: 2 Reduced ferredoxin + Acetyl-CoA + CO2 + 2 H+ <=> 2 Oxidized ferredoxin + Pyruvate + CoA (R01196, EC 1.2.7.1). Catalysed by pyruvate-ferredoxin/flavodoxin oxidoreductase: nifJ-1 (IWGMT90018_31370). Alternatively: Pyruvate + CoA + Oxidized flavodoxin <=> Acetyl-CoA + CO2 + Reduced flavodoxin (R10866, EC 1.2.8.1). Catalysed by pyruvate-ferredoxin/flavodoxin oxidoreductase: nifJ-1.
(4) Enzyme N6-(dihydrolipoyl)lysine <=> Enzyme N6-(lipoyl)lysine. Enzyme N6-(dihydrolipoyl)lysine + NAD+ <=> Enzyme N6-(lipoyl)lysine + NADH + H+ (R07618, EC 1.8.1.4). Catalysed by dihydrolipoyl dehydrogenase: lpdC.

[Reaction sequence 2]
(1) Octanoyl-[acp] => [Lipoyl-carrier protein E2]-N6-octanoyl-L-lysine. Octanoyl-[acp] + Lipoyl-carrier protein E2 <=> [Lipoyl-carrier protein E2]-N6-octanoyl-L-lysine + Acyl-carrier protein (R12427, EC 2.3.1.181). Catalysed by lipoyl(octanoyl) transferase: lipB (IWGMT90018_24640).
(2) [Lipoyl-carrier protein E2]-N6-octanoyl-L-lysine => Enzyme N6-(dihydrolipoyl)lysine. [Lipoyl-carrier protein E2]-N6-octanoyl-L-lysine + [Fe-S] cluster scaffold protein carrying a [4Fe-4S]2+ cluster + 2 S-Adenosyl-L-methionine + 2 Reduced [2Fe-2S] ferredoxin + 8 H+ <=> Enzyme N6-(dihydrolipoyl)lysine + [Fe-S] cluster scaffold protein + 2 Hydrogen sulfide + 4 Fe2+ + 2 L-Methionine + 2 5'-Deoxyadenosine + 2 Oxidized [2Fe-2S] ferredoxin (R12423, EC 2.8.1.8). Catalysed by lipoyl synthase: lipA (IWGMT90018_24630).
(3) From the substrate of step 1: Octanoyl-[acp] => [Glycine cleavage system H]-N6-octanoyl-L-lysine. Octanoyl-[acp] + Glycine cleavage system H <=> [Glycine cleavage system H]-N6-octanoyl-L-lysine + Acyl-carrier protein (R12428, EC 2.3.1.181). Catalysed by lipoyl(octanoyl) transferase: lipB.
(4) [Glycine cleavage system H]-N6-octanoyl-L-lysine => Dihydrolipoylprotein. [Glycine cleavage system H]-N6-octanoyl-L-lysine + [Fe-S] cluster scaffold protein carrying a [4Fe-4S]2+ cluster + 2 S-Adenosyl-L-methionine + 2 Reduced [2Fe-2S] ferredoxin + 8 H+ <=> Dihydrolipoylprotein + [Fe-S] cluster scaffold protein + 2 Hydrogen sulfide + 4 Fe2+ + 2 L-Methionine + 2 5'-Deoxyadenosine + 2 Oxidized [2Fe-2S] ferredoxin (R12424, EC 2.8.1.8). Catalysed by lipoyl synthase: lipA.

[Reaction sequence 3]
(1) Glycine + Lipoylprotein <=> [Protein]-S8-aminomethyldihydrolipoyllysine + CO2 (R03425, EC 1.4.4.2). Catalysed by glycine cleavage system P protein (glycine dehydrogenase): gcvP (IWGMT90018_30150).
(2) [Protein]-S8-aminomethyldihydrolipoyllysine + Tetrahydrofolate <=> Dihydrolipoylprotein + 5,10-Methylenetetrahydrofolate + Ammonia (R04125, EC 2.1.2.10). Catalysed by glycine cleavage system T protein (aminomethyltransferase): IWGMT90018_24730.
(3) Dihydrolipoylprotein <=> Lipoylprotein. Dihydrolipoylprotein + NAD+ <=> Lipoylprotein + NADH + H+ (R03815, EC 1.8.1.4). Catalysed by dihydrolipoyl dehydrogenase: lpdC.
(4) From the substrate of step 2: Glycine + Tetrahydrofolate => Ammonia + 5,10-Methylenetetrahydrofolate. Glycine + Tetrahydrofolate + NAD+ <=> 5,10-Methylenetetrahydrofolate + Ammonia + CO2 + NADH + H+ (R01221, EC 1.4.1.27). Catalysed by glycine cleavage system P protein (glycine dehydrogenase): gcvP; dihydrolipoyl dehydrogenase: lpdC; glycine cleavage system T protein (aminomethyltransferase): IWGMT90018_24730; glycine cleavage system H protein: gcvH (IWGMT90018_30200).

[Further reactions]
- 2-Oxoglutarate + Thiamin diphosphate => 3-Carboxy-1-hydroxypropyl-ThPP. 2-Oxoglutarate + Thiamin diphosphate <=> 3-Carboxy-1-hydroxypropyl-ThPP + CO2 (R00621, EC 1.2.4.2). Catalysed by multifunctional 2-oxoglutarate metabolism enzyme: IWGMT90018_48130.
- 3-Carboxy-1-hydroxypropyl-ThPP + Enzyme N6-(lipoyl)lysine <=> [Dihydrolipoyllysine-residue succinyltransferase] S-succinyldihydrolipoyllysine + Thiamin diphosphate (R03316, EC 1.2.4.2). Catalysed by multifunctional 2-oxoglutarate metabolism enzyme: IWGMT90018_48130.
- [Dihydrolipoyllysine-residue succinyltransferase] S-succinyldihydrolipoyllysine => Succinyl-CoA + Enzyme N6-(dihydrolipoyl)lysine. Succinyl-CoA + Enzyme N6-(dihydrolipoyl)lysine <=> CoA + [Dihydrolipoyllysine-residue succinyltransferase] S-succinyldihydrolipoyllysine (R02570, EC 2.3.1.61). Catalysed by multifunctional 2-oxoglutarate metabolism enzyme: IWGMT90018_48130.

Name of this pathway: Lipoic acid metabolism - Mycobacterium kiyosense
KEGG pathway mky00785
Class: Metabolism > Metabolism of cofactors and vitamins

[Modules complete in this genome]
- Glycine cleavage system (M00621)
- Pyruvate oxidation, pyruvate => acetyl-CoA (M00307)
- Lipoic acid biosynthesis, plants and bacteria, octanoyl-ACP => dihydrolipoyl-E2/H (M00881)
